Pathway: RNA polymerase - Campylobacter vulpis
KEGG pathway cvu03020
Organism: Campylobacter vulpis (Prokaryotes > Bacteria > Campylobacterota > Campylobacter)
Genes are placed on KEGG's reference pathway by orthology. The organism may not use every step.
Only part of this genome's gene assignments is listed here.
Class: Genetic Information Processing > Transcription

## Genes
  rpoA (CVULP_1474): DNA-directed RNA polymerase subunit alpha [K03040; EC 2.7.7.6]
  rpoB (CVULP_0341): DNA-directed RNA polymerase subunit beta [K03043; EC 2.7.7.6]
  rpoC (CVULP_0342): DNA-directed RNA polymerase subunit beta' [K03046; EC 2.7.7.6]
  rpoZ (CVULP_0448): DNA-directed RNA polymerase subunit omega [K03060; EC 2.7.7.6]
